Regulon: Araip.LXV0U targets
Species: Arachis ipaensis
Database: PlantRegMap
Method: promoter scan with the factor's binding motif, no further support

Genes with the motif in their promoter (801):
Araip.TM3LP Araip.NF7DG Araip.BY20P Araip.F6SJN Araip.F4M98 Araip.0JB6H Araip.L30XI Araip.TB7YD Araip.3XA8B Araip.JD1HV Araip.50XHI Araip.VE4L8 Araip.X1LN9 Araip.EKH4M Araip.I473K Araip.VB2WC Araip.R7FV0 Araip.I5Q0C Araip.ZR190 Araip.5RS6R Araip.V1U21 Araip.YE9C6 Araip.K56H2 Araip.B9XI4 Araip.G4DKZ
Araip.HQE2H Araip.W5XYQ Araip.8IG59 Araip.I3PYP Araip.VJP4M Araip.UM1IP Araip.Y7Q40 Araip.B3QST Araip.UJ652 Araip.UPW51 Araip.L2VKJ Araip.4D0TN Araip.E9NVA Araip.J57WK Araip.U4ENQ Araip.1U8MS Araip.99PA2 Araip.AEF9E Araip.H00Y0 Araip.A1KWI Araip.AB1C2 Araip.VWZ2K Araip.X4U9P Araip.FB6WT Araip.NX7E8
Araip.242UE Araip.U2VM6 Araip.XH0KD Araip.5V5KD Araip.Y0BEB Araip.F75FF Araip.W9LDE Araip.KXH96 Araip.Z6VNH Araip.Z5C07 Araip.GN1S2 Araip.H743T Araip.R4XU0 Araip.HNL72 Araip.GW5CY Araip.X5SL4 Araip.ZD9NB Araip.WW4VY Araip.FIK8S Araip.XLP07 Araip.8FX6X Araip.B3TYP Araip.T3L7M Araip.M3JCQ Araip.142SS
Araip.Q1XT0 Araip.MH708 Araip.P7XGH Araip.DH0V0 Araip.QVT9H Araip.E45WM Araip.F2QIR Araip.FJ5WG Araip.YCY7E Araip.TX0IY Araip.L988R Araip.2I6XD Araip.YUL12 Araip.JI7QB Araip.KU50L Araip.DH4P5 Araip.5C24Z Araip.S1T39 Araip.4F1IC Araip.63FSQ Araip.40IAZ Araip.7C03S Araip.JQ4PF Araip.KVQ8U Araip.BSU9X
Araip.3F6YU Araip.XFW1X Araip.Q2L3C Araip.51F0M Araip.A1LLW Araip.76D2V Araip.UK3NI Araip.AZX8X Araip.V8B1U Araip.66BVS Araip.S56XA Araip.3V1RA Araip.VKB3S Araip.WT04J Araip.J209A Araip.30SRM Araip.HY0D1 Araip.FUG1X Araip.UR3AF Araip.8N9UM Araip.L7E6C Araip.TG91L Araip.66UUH Araip.IN008 Araip.YQ21T
Araip.1C78H Araip.MDG2Y Araip.J9D8Q Araip.G5G6P Araip.SHF9D Araip.4DF6D Araip.LXM1N Araip.LM8R6 Araip.YK49R Araip.VS9P5 Araip.B1EEL Araip.WJ0B5 Araip.VB58R Araip.U9L4N Araip.Y03J3 Araip.MKR00 Araip.D8MQT Araip.GY43F Araip.EY34C Araip.842WX Araip.E4J0W Araip.B7VXZ Araip.JZV3C Araip.PC00G Araip.30W4M
Araip.M0XZD Araip.PU78I Araip.EX27H Araip.Z7CRI Araip.H17R1 Araip.X1QQ9 Araip.YLP7A Araip.EJZ0Z Araip.8KH9W Araip.HZ9KC Araip.EA18D Araip.X9UAH Araip.22V5U Araip.J736G Araip.G022K Araip.Z9ZVV Araip.SX1UB Araip.XSW4F Araip.N3NWL Araip.4N5P5 Araip.585WZ Araip.UB71V Araip.51M35 Araip.P5CBF Araip.GY8MM
Araip.6X9YI Araip.X4XUI Araip.UZ2QA Araip.7WE2H Araip.CU4DG Araip.9AQ67 Araip.C7I73 Araip.D2V8T Araip.M4KUW Araip.PZ4B1 Araip.XV9TC Araip.YX3SF Araip.IHM6Q Araip.8X9EN Araip.NYM3I Araip.15K3T Araip.ZWR83 Araip.4X1DQ Araip.090I5 Araip.RC7F8 Araip.U9F5Y Araip.W3I0N Araip.S3PYH Araip.UZ8T0 Araip.MT4QW
Araip.4H0IN Araip.BNI9P Araip.V0Q01 Araip.8R7CF Araip.DVM5C Araip.6M62W Araip.H68NF Araip.91EPR Araip.E2W3H Araip.N0CLB Araip.U37MP Araip.N19AG Araip.2AM5I Araip.1DZ1Z Araip.V3Q8Q Araip.77DVZ Araip.YRD2L Araip.S44X0 Araip.P4BU2 Araip.P3R2E Araip.HH5TH Araip.Y6BZ1 Araip.AY0E9 Araip.D8541 Araip.7I2JX
Araip.VZC42 Araip.KU8TR Araip.M1ETM Araip.RVT5N Araip.M83DH Araip.QD757 Araip.HSV9Y Araip.57C5G Araip.UA932 Araip.P67F1 Araip.LIT8I Araip.ZLQ4Z Araip.YDV47 Araip.U01VN Araip.IE1YD Araip.EGH8S Araip.U9P84 Araip.SU3BJ Araip.19QZ0 Araip.Q15HN Araip.TQ4HB Araip.L59UX Araip.9F3EW Araip.YF5UN Araip.I5L0K
Araip.D1Z55 Araip.9ET6N Araip.3V5MT Araip.MZ6FM Araip.80FVV Araip.39LYE Araip.PIN8N Araip.ANU1V Araip.2N7ZX Araip.K6VWA Araip.893WA Araip.RG230 Araip.N7H8Y Araip.KHL6Q Araip.A58GB Araip.S2TFD Araip.H3X6D Araip.U4XHQ Araip.35416 Araip.AD6ID Araip.0B08D Araip.2J7JQ Araip.HC0JE Araip.S2TBB Araip.37QVX
Araip.V93CG Araip.417FY Araip.0JW5Q Araip.X86A1 Araip.K3BGV Araip.2V20F Araip.I0PWR Araip.84LVD Araip.871GG Araip.54A6N Araip.XCT7U Araip.483VK Araip.EU94M Araip.A05V1 Araip.C4XV9 Araip.HPX5B Araip.K8YR1 Araip.4X46T Araip.L4YLM Araip.63XVV Araip.PZ3FG Araip.421UU Araip.J9FJT Araip.ESE37 Araip.KWC9T
Araip.VB5Z1 Araip.E2TZ6 Araip.ZJW3N Araip.T1FEI Araip.49ESP Araip.4R61W Araip.B24BJ Araip.EX5CS Araip.X6M7Y Araip.52J1B Araip.RW6GJ Araip.WH6X9 Araip.7K04X Araip.3T09B Araip.CXK95 Araip.M6WUW Araip.Z2I1M Araip.I0N9K Araip.NI8V0 Araip.ZR7PK Araip.U61TZ Araip.0J6DC Araip.D6MF0 Araip.GTR7Z Araip.YU6EE
Araip.MK7PU Araip.MWF2H Araip.Q0NBV Araip.7M56I Araip.G1LAC Araip.USD90 Araip.ZQP83 Araip.1Z5RF Araip.VWS8G Araip.G8CKT Araip.EM9HZ Araip.3VP76 Araip.4T4UH Araip.7P6AI Araip.8AS8B Araip.LAD88 Araip.DM4DE Araip.K4K8V Araip.SV4TB Araip.JH2G7 Araip.ZT3DC Araip.IBC78 Araip.1D5HT Araip.XH3SH Araip.L4G8E
Araip.116UB Araip.UVM3C Araip.K56RN Araip.UUZ6A Araip.FH0QI Araip.7KB28 Araip.3IF3A Araip.0WR7D Araip.B1ALG Araip.YT4TB Araip.ILN97 Araip.GVS5J Araip.EVS5T Araip.A74FX Araip.WEQ9Q Araip.U53WC Araip.VLL09 Araip.TA9E2 Araip.A9ZL2 Araip.I12ZR Araip.PS258 Araip.PX6UV Araip.US39G Araip.JW9NE Araip.PVV1N
Araip.QIP2H Araip.Q1SAR Araip.P2BEY Araip.B37W0 Araip.K7TP1 Araip.5D0B3 Araip.T8YJB Araip.4P4HG Araip.NC9JY Araip.U28CK Araip.4K0TJ Araip.86F6R Araip.WYM3Y Araip.UA35F Araip.TG21P Araip.B4THK Araip.WHW1G Araip.9ZY4G Araip.TH9MV Araip.A9GQY Araip.5J3ET Araip.TAJ62 Araip.0WG3G Araip.53IEU Araip.FQ1N0
Araip.FAS74 Araip.16X0V Araip.KI3IL Araip.PBB5E Araip.RH70W Araip.RRN58 Araip.LP063 Araip.VN620 Araip.9625S Araip.H1ZVY Araip.GR360 Araip.99Z5P Araip.B9RM0 Araip.KRE4F Araip.8E0NS Araip.UQ6JK Araip.KMY1I Araip.DY8MA Araip.YJ0C7 Araip.TM1QI Araip.L0SID Araip.DLJ08 Araip.T0JCM Araip.PX400 Araip.K4H91
Araip.PI3D4 Araip.WU7KL Araip.I51KZ Araip.Z00HM Araip.DBF4A Araip.CH5RM Araip.Y9M3Z Araip.4YG6Z Araip.119W8 Araip.PQX5V Araip.28CQG Araip.WCG4F Araip.UU8H9 Araip.QCU45 Araip.4F18W Araip.1LZ1H Araip.YZL8Q Araip.UNZ2S Araip.D19YB Araip.08MMK Araip.I08KI Araip.008T3 Araip.48IE3 Araip.QQ5Y5 Araip.94EL9
Araip.A8EDI Araip.XB9QI Araip.FUR62 Araip.2U4MN Araip.JXK8Q Araip.AFJ5V Araip.79UP9 Araip.678U4 Araip.LV1NA Araip.HHF9U Araip.D7V04 Araip.3U0AJ Araip.6IR4X Araip.IND4M Araip.VBU78 Araip.C2LER Araip.PF9BE Araip.87I3V Araip.Q2WID Araip.JND7E Araip.Y4U5Z Araip.N6N7A Araip.DYC48 Araip.UA005 Araip.J87U8
Araip.60QII Araip.DK6KG Araip.YME1C Araip.VD9Z2 Araip.Z4H39 Araip.EP8KE Araip.JF1TN Araip.5L26Y Araip.B0X6L Araip.IU3KX Araip.09GEF Araip.K8VA4 Araip.MM2LY Araip.WHY56 Araip.N8071 Araip.82PF2 Araip.88RLI Araip.3Z393 Araip.2TV8T Araip.H8W0A Araip.19YRX Araip.2B1MH Araip.IE9MU Araip.4L6TT Araip.71E8A
Araip.24AAU Araip.H1RCV Araip.817H3 Araip.Y68AR Araip.YBQ1X Araip.3M2P9 Araip.QD7IJ Araip.XK17I Araip.XUP1F Araip.X6VR9 Araip.37KVD Araip.94W62 Araip.Q2TP3 Araip.U291S Araip.MP2QY Araip.YGC74 Araip.V0BSS Araip.6X7DN Araip.F7SCR Araip.5F043 Araip.D99JE Araip.KG47K Araip.TU2F5 Araip.WP97D Araip.C26DA
Araip.YA0CB Araip.CYQ45 Araip.D3AHB Araip.WXV0Z Araip.IN643 Araip.V4JL2 Araip.A6ZE9 Araip.KZA1A Araip.AG9PE Araip.R8SCL Araip.1FV4W Araip.Z1NZM Araip.JD8B4 Araip.9D7FV Araip.7K2XW Araip.11PFA Araip.KVV1P Araip.UVF95 Araip.Z3KJR Araip.PKX1N Araip.PVV4Q Araip.MZ34X Araip.V6GGV Araip.9WV22 Araip.8Y85E
Araip.8TA01 Araip.DK7U4 Araip.1RD38 Araip.K89N8 Araip.IR09T Araip.WW7VP Araip.0D6IJ Araip.E79TS Araip.L7IFT Araip.1UX13 Araip.E3451 Araip.9P98U Araip.P8RUH Araip.673NH Araip.TRT2Z Araip.KF033 Araip.A5QBM Araip.HX7MP Araip.T9WU6 Araip.XH5YD Araip.73UW5 Araip.EH0GN Araip.M9NN0 Araip.VN0JI Araip.A8CV7
Araip.4GT1S Araip.9ZC2Y Araip.31SSR Araip.5W8ET Araip.B0Y7L Araip.26GNE Araip.D9WG2 Araip.YZ3J1 Araip.FN28D Araip.Y0NSI Araip.R3FZF Araip.9W5MS Araip.CLW13 Araip.WL13N Araip.JP9IG Araip.292MW Araip.QUX0P Araip.FVP6E Araip.DC6MT Araip.1022A Araip.Q3LWI Araip.VQ2MK Araip.J8D11 Araip.0VJ94 Araip.5450Y
Araip.J67VV Araip.7Y2VU Araip.QP301 Araip.73E4Y Araip.BJ28Z Araip.I1DI3 Araip.L0WI1 Araip.F0A0Y Araip.Y4ZCC Araip.LMJ3R Araip.15FUW Araip.8AC2X Araip.S2DR4 Araip.2955M Araip.P8IGR Araip.NQG7X Araip.TXW4U Araip.CQL9A Araip.356RR Araip.K3EAN Araip.X2LP4 Araip.NG6WE Araip.SJ3MF Araip.PYL12 Araip.VGA2E
Araip.YFN5K Araip.C109S Araip.3T3XA Araip.G61N8 Araip.S9G3C Araip.30M1U Araip.2JV09 Araip.S5MPL Araip.D8P3R Araip.STA12 Araip.1IV2T Araip.B847U Araip.RSA74 Araip.XM92S Araip.YG3K5 Araip.X3G2J Araip.YCM5U Araip.W5V9C Araip.47IVI Araip.CW9M8 Araip.2IY12 Araip.8IF0M Araip.K5AYX Araip.XW60B Araip.1AE0Q
Araip.R14DN Araip.CG626 Araip.KXH1R Araip.VS68P Araip.QYK5M Araip.P9WCH Araip.BGK8H Araip.65EFR Araip.ZS7LJ Araip.Z8HHK Araip.ZS9AU Araip.ZQ3Q0 Araip.I5TUP Araip.YT3ZB Araip.9A4IV Araip.U49F4 Araip.CQF3Q Araip.E92AK Araip.L0CEY Araip.M8GI8 Araip.13XMH Araip.I318E Araip.53URR Araip.I7QPS Araip.J5WWV
Araip.7N05K Araip.VFT2D Araip.Z142E Araip.BZS09 Araip.RN8L0 Araip.SF964 Araip.J7IYK Araip.U1KHK Araip.2R80W Araip.KEH9S Araip.R5EBU Araip.ED9LT Araip.9N505 Araip.J8KA7 Araip.XS9S4 Araip.P62WH Araip.Y9XZZ Araip.LB1HQ Araip.N519S Araip.20RV3 Araip.VIE9M Araip.GLN5F Araip.L5R5Y Araip.YX5IQ Araip.X2618
Araip.9KX1N Araip.A3Y00 Araip.LYC47 Araip.6PB7B Araip.829YS Araip.TXS4L Araip.P4E2D Araip.TU7B9 Araip.5N34Q Araip.VH7YZ Araip.VC1PN Araip.C571L Araip.F6G67 Araip.654RM Araip.BU7UI Araip.SID2L Araip.QZP1C Araip.9G4LV Araip.ISL4U Araip.HL2VX Araip.JPM6V Araip.G0CJD Araip.GTG8K Araip.R569J Araip.537DB
Araip.HA9JG Araip.ZQ4WS Araip.P8M4I Araip.Y2RY2 Araip.J5AML Araip.026GV Araip.Z47KN Araip.XY0Z1 Araip.JB0C4 Araip.A8M8V Araip.S34R7 Araip.N3MV4 Araip.PHQ92 Araip.90V1Z Araip.3L2I8 Araip.2Q2JE Araip.3V1M5 Araip.605EG Araip.8K0NN Araip.AI9Y2 Araip.78GPQ Araip.Q3DGS Araip.7222R Araip.ZZ7D4 Araip.AS6HF
Araip.023SU Araip.W1QI3 Araip.1A8AW Araip.4H6RM Araip.P3BPG Araip.BQZ78 Araip.G17U9 Araip.9RV2Z Araip.46KIA Araip.B162Z Araip.L4HB6 Araip.CC4RZ Araip.TDK1X Araip.GVP4D Araip.J078C Araip.R7EF3 Araip.FD86Q Araip.72DK1 Araip.4N35P Araip.B7FR3 Araip.T513R Araip.S7DG2 Araip.AA42A Araip.T5XTF Araip.79XBV
Araip.74NUF Araip.KE2SI Araip.T74VP Araip.G249Z Araip.ZNB8V Araip.2R38I Araip.D1A27 Araip.0W0BL Araip.QLQ9F Araip.6V631 Araip.S6KU3 Araip.94FAY Araip.7F16U Araip.C8DTK Araip.3D3W2 Araip.WA0H8 Araip.QB4A1 Araip.17A54 Araip.HDD5U Araip.VZ71W Araip.9K0V2 Araip.0QE02 Araip.04M1L Araip.J8PF6 Araip.SX9VK
Araip.4WJ3L
